Pathway: Selenocompound metabolism - Polaromonas vacuolata
KEGG pathway pvac00450
Organism: Polaromonas vacuolata (Prokaryotes > Bacteria > Betaproteobacteria > Polaromonas)
Projected from a reference pathway through KEGG orthologs, so not all of it need apply to this organism.
Class: Metabolism > Metabolism of other amino acids

Reactions:
* Selenate => Adenylyl selenate. ATP + Selenate <=> Diphosphate + Adenylyl selenate (R04929, EC 2.7.7.4). Catalysed by sulfate adenylyltransferase subunit 1: cysN (HC248_01814); sulfate adenylyltransferase subunit 2: cysD (HC248_01813).
* L-Selenocysteine => L-Selenocystathionine. O-Phosphorylhomoserine + L-Selenocysteine <=> L-Selenocystathionine + Orthophosphate (R04944, EC 2.5.1.48). Catalysed by cystathionine gamma-synthase: metB (HC248_00761).
* L-Selenocystathionine => Selenohomocysteine. L-Selenocystathionine + H2O <=> Selenohomocysteine + Ammonia + Pyruvate (R04941, EC 4.4.1.13). Catalysed by cysteine-S-conjugate beta-lyase: metC (HC248_01288).
* Selenohomocysteine => L-Selenomethionine. Selenohomocysteine + 5-Methyltetrahydropteroyltri-L-glutamate <=> L-Selenomethionine + Tetrahydropteroyltri-L-glutamate (R09365, EC 2.1.1.13, 2.1.1.14). Catalysed by 5-methyltetrahydrofolate--homocysteine methyltransferase: metH_1 (HC248_00057), metH_2 (HC248_00058); 5-methyltetrahydropteroyltriglutamate--homocysteine methyltransferase: xecA1 (HC248_02285).
* L-Selenomethionine => Selenomethionyl-tRNA(Met). ATP + L-Selenomethionine + tRNA(Met) <=> AMP + Diphosphate + Selenomethionyl-tRNA(Met) (R04773, EC 6.1.1.10). Catalysed by methionyl-tRNA synthetase: metG (HC248_00580).
* L-Selenocysteine => L-Selenocystathionine. O-Succinyl-L-homoserine + L-Selenocysteine <=> L-Selenocystathionine + Succinate (R04946, EC 2.5.1.48). Catalysed by cystathionine gamma-synthase: metB.
* Selenite => Hydrogen selenide. Hydrogen selenide + 3 NADP+ + 3 H2O <=> Selenite + 3 NADPH + 5 H+ (R03596, EC 1.8.1.9). Catalysed by thioredoxin reductase (NADPH): trxB (HC248_00653), HC248_01816.
* Methylselenic acid => Methaneselenol. 2 NADPH + 2 H+ + Methylselenic acid <=> 2 NADP+ + 2 H2O + Methaneselenol (R09372, EC 1.8.1.9). Catalysed by thioredoxin reductase (NADPH): trxB, HC248_01816.
